One subsystem of AGORA2 Alistipes senegalensis JC50, a genome-scale metabolic model of Alistipes senegalensis JC50, version 2.01: 20 reactions and 11 genes.

1. (R)-2,3-Dihydroxy-3-methylpentanoate:NADP+ oxidoreductase, EC 1.1.1.86
   (R)-2,3-Dihydroxy-3-methylpentanoate + NADP+ ⇌ (R)-3-Hydroxy-3-methyl-2-oxopentanoate + H+ + NADPH  (cytosol)
   Genes: HGAL_RS03005
   MetaNetX MNXR83171

2. (S)-2-Aceto-2-hydroxybutanoate isomerase, EC 1.1.1.86, 5.4.99.3
   (S)-2-Aceto-2-hydroxybutanoate ⇌ (R)-3-Hydroxy-3-methyl-2-oxopentanoate  (cytosol)
   Genes: HGAL_RS03005
   MetaNetX MNXR76597

3. dihydroxy-acid dehydratase (2,3-dihydroxy-3-methylbutanoate), EC 4.2.1.9
   (R)-2,3-Dihydroxy-3-methylbutanoate → 3-methyl-2-oxobutanoate + H2O  (cytosol)
   Genes: HGAL_RS03020
   MetaNetX MNXR68691

4. 3-methyl-2-oxobutanoate synthase, EC 2.3.3.13, 4.1.3.12
   3-Carboxy-3-hydroxy-4-methylpentanoate + CoA + H+ ⇌ 3-methyl-2-oxobutanoate + Acetyl-CoA + H2O  (cytosol)
   Genes: HGAL_RS04135
   MetaNetX MNXR3135

5. Valine Transaminase, EC 2.6.1.42, 2.6.1.6
   2-Oxoglutarate + L-valine ⇌ 3-methyl-2-oxobutanoate + L-glutamate  (cytosol)
   Genes: HGAL_RS13645
   KEGG R01214; MetaNetX MNXR96230

6. Isoleucine Transaminase, EC 2.6.1.42
   2-Oxoglutarate + L-isoleucine ⇌ 3-methyl-2-oxopentanoate + L-glutamate  (cytosol)
   Genes: HGAL_RS13645
   Rhea 24804; KEGG R02199; MetaNetX MNXR96228

7. 2-oxoisovalerate dehydrogenase (acylating; 3-methyl-2-oxopentanoate), EC 1.2.1.25
   3-methyl-2-oxopentanoate + CoA + NAD+ → 2-methylbutanoyl-CoA(4-) + CO2 + NADH  (cytosol)
   MetaNetX MNXR79602

8. Leucine Transaminase, EC 2.6.1.42, 2.6.1.6, 2.6.1.67
   2-Oxoglutarate + L-leucine ⇌ 4-methyl-2-oxopentanoate + L-glutamate  (cytosol)
   Genes: HGAL_RS13645
   Rhea 18324; KEGG R01090; MetaNetX MNXR96229

9. 2-oxoisovalerate dehydrogenase (acylating; 4-methyl-2-oxopentaoate), EC 1.2.1.25
   4-methyl-2-oxopentanoate + CoA + NAD+ ⇌ CO2 + Isovaleryl-CoA + NADH  (cytosol)
   MetaNetX MNXR3955

10. Dihydroxy-acid dehydratase (2,3-dihydroxy-3-methylpentanoate), EC 4.2.1.9
   (R)-2,3-Dihydroxy-3-methylpentanoate → 3-methyl-2-oxopentanoate + H2O  (cytosol)
   Genes: HGAL_RS03020
   MetaNetX MNXR79704

11. 3-isopropylmalate dehydrogenase (EC 1.1.1.85)
   3-Carboxy-2-hydroxy-4-methylpentanoate + NAD+ ⇌ 3-Carboxy-4-methyl-2-oxopentanoate + H+ + NADH  (cytosol)
   Genes: HGAL_RS04155
   MetaNetX MNXR3132

12. 3-isopropylmalate dehydratase, EC 4.2.1.33
   3-Carboxy-2-hydroxy-4-methylpentanoate ⇌ 2-Isopropylmaleate + H2O  (cytosol)
   Genes: HGAL_RS04145 or HGAL_RS04140 or (HGAL_RS04140 and HGAL_RS04145)
   MetaNetX MNXR3134

13. 2-isopropylmalate hydratase, EC 4.2.1.33
   2-Isopropylmaleate + H2O ⇌ 3-Carboxy-3-hydroxy-4-methylpentanoate  (cytosol)
   Genes: HGAL_RS04145 or HGAL_RS04140 or (HGAL_RS04140 and HGAL_RS04145)
   MetaNetX MNXR3133

14. ketol-acid reductoisomerase (2,3-dihydroxy-3-methylbutanoate), EC 1.1.1.86
   (R)-2,3-Dihydroxy-3-methylbutanoate + NADP+ ⇌ (S)-2-Acetolactate + H+ + NADPH  (cytosol)
   Genes: HGAL_RS03005
   MetaNetX MNXR69294

15. 2-Acetolactate pyruvate-lyase (carboxylating), EC 2.2.1.6
   (S)-2-Acetolactate + Thiamine diphosphate ⇌ Hydroxy ethyl Thiamin diphosphate + Pyruvate  (cytosol)
   Genes: HGAL_RS03015 and HGAL_RS03010
   MetaNetX MNXR70454

16. (S)-2-Aceto-2-hydroxybutanoate pyruvate-lyase (carboxylating), EC 2.2.1.6
   2-Oxobutanoate + Hydroxy ethyl Thiamin diphosphate ⇌ (S)-2-Aceto-2-hydroxybutanoate + Thiamine diphosphate  (cytosol)
   Genes: HGAL_RS03015 and HGAL_RS03010
   MetaNetX MNXR79679

17. pyruvatethiamin diphosphate acetaldehydetransferase, EC 2.2.1.6
   H+ + Pyruvate + Thiamine diphosphate → CO2 + Hydroxy ethyl Thiamin diphosphate  (cytosol)
   Genes: HGAL_RS03010 and HGAL_RS03015
   MetaNetX MNXR73600

18. (S)-2-Acetolactate isomerase, EC 5.4.99.3, 1.1.1.86
   (S)-2-Acetolactate ⇌ 2-Oxo-3-hydroxyisovalerate  (cytosol)
   Genes: HGAL_RS03005
   MetaNetX MNXR74397

19. ketol-acid reductoisomerase (2,3-dihydroxy-3-methylbutanoate), EC 1.1.1.86
   (R)-2,3-Dihydroxy-3-methylbutanoate + NADP+ ⇌ 2-Oxo-3-hydroxyisovalerate + H+ + NADPH  (cytosol)
   Genes: HGAL_RS03005
   MetaNetX MNXR74267

20. Methylmalonyl Coenzyme A Decarboxylase, EC 4.1.1.9
   H+ + (S)-methylmalonyl-CoA(5-) → CO2 + Propanoyl-CoA  (cytosol)
   Genes: HGAL_RS09630 or HGAL_RS06480
   MetaNetX MNXR74464

Subsystem: Valine, leucine, and isoleucine metabolism